# Ascorbate and aldarate metabolism - Glutamicibacter mysorens
KEGG pathway gmy00053
Organism: Glutamicibacter mysorens (Prokaryotes > Bacteria > Actinomycetota > Glutamicibacter)
The steps and any description are KEGG's general ones. This genome's genes are matched to them by orthology.
Class: Metabolism > Carbohydrate metabolism

Reactions:
* UDP-glucose => UDP-glucuronate. UDP-glucose + H2O + 2 NAD+ <=> UDP-glucuronate + 2 NADH + 2 H+ (R00286, EC 1.1.1.22). Catalysed by UDPglucose 6-dehydrogenase: XH9_14065.
* L-Ribulose 5-phosphate <=> D-Xylulose 5-phosphate (R05850, EC 5.1.3.4). Catalysed by L-ribulose-5-phosphate 4-epimerase: XH9_08885.
* D-Glucuronolactone <=> D-Glucarate. D-Glucuronolactone + NAD+ + 2 H2O <=> D-Glucarate + NADH + H+ (R02957, EC 1.2.1.3). Catalysed by aldehyde dehydrogenase (NAD+): XH9_08265.
* 5-Dehydro-4-deoxy-D-glucarate <=> 2,5-Dioxopentanoate. 5-Dehydro-4-deoxy-D-glucarate <=> 2,5-Dioxopentanoate + H2O + CO2 (R02279, EC 4.2.1.41). Catalysed by 5-dehydro-4-deoxyglucarate dehydratase: kdgD (XH9_11665).
* 2,5-Dioxopentanoate <=> 2-Oxoglutarate. 2,5-Dioxopentanoate + NADP+ + H2O <=> 2-Oxoglutarate + NADPH + H+ (R00264, EC 1.2.1.26, 1.2.1.3). Catalysed by aldehyde dehydrogenase (NAD+): XH9_08265; 2,5-dioxopentanoate dehydrogenase: XH9_11660.
* D-Galactarate <=> 5-Dehydro-4-deoxy-D-glucarate. D-Galactarate <=> 5-Dehydro-4-deoxy-D-glucarate + H2O (R05608, EC 4.2.1.42). Catalysed by L-talarate/galactarate dehydratase: XH9_11705.
